One subsystem of Gut microbiome atlas model msp_0883, a genome-scale metabolic model of [Clostridium] spiroforme (metagenomic species pangenome msp_0883): 11 reactions.
The model file names no subsystems; reactions are grouped by the subsystem or pathway that their identifiers have in BiGG, VMH, KEGG or MetaCyc, so a group may be only a fragment of its pathway.

1. 2-Acetolactate pyruvate-lyase (carboxylating), EC 2.2.1.6, 4.1.3.18
   2 Pyruvate + H+ => CO2 + ALCTT  (cytosol)

2. 2,3-Dihydroxy-3-methylbutanoate:NADP+ oxidoreductase (isomerizing), EC 1.1.1.86
   NADPH + H+ + ALCTT => NADP + 2,3-Dihydroxy-isovalerate  (cytosol)

3. 2,3-Dihydroxy-3-methylbutanoate hydro-lyase, EC 4.2.1.9
   2,3-Dihydroxy-isovalerate => H2O + 3-Methyl-2-oxobutanoate  (cytosol)

4. (R)-Pantoate:NADP+ 2-oxidoreductase, EC 1.1.1.169
   NADPH + H+ + 2-Dehydropantoate => NADP + Pantoate  (cytosol)

5. ATP:pantothenate 4'-phosphotransferase, EC 2.7.1.33, 2.7.1.34
   ATP + Pantetheine => ADP + Phosphopantetheine  (cytosol)

6. ATP:pantetheine-4'-phosphate adenylyltransferase, EC 2.7.7.3
   ATP + Phosphopantetheine <=> PPi + Dephospho-CoA  (cytosol)

7. ATP:dephospho-CoA 3'-phosphotransferase, EC 2.7.1.24
   ATP + Dephospho-CoA => ADP + CoA  (cytosol)

8. ATP:pantothenate 4'-phosphotransferase, EC 2.7.1.33
   ATP + N-Pantothenoylcysteine <=> ADP + (R)-4'-Phosphopantothenoyl-L-cysteine  (cytosol)

9. N-[(R)-4'-Phosphopantothenoyl]-L-cysteine carboxy-lyase, EC 4.1.1.36
   H+ + (R)-4'-Phosphopantothenoyl-L-cysteine => CO2 + Phosphopantetheine  (cytosol)

10. ATP:pantothenate 4'-phosphotransferase, EC 2.7.1.33
   ATP + PAN => ADP + 4-phosphopantothenate  (cytosol)

11. phosphopantothenate-cysteine ligase, EC 6.3.2.5
   CTP + L-Cysteine + 4-phosphopantothenate => PPi + CMP + (R)-4'-Phosphopantothenoyl-L-cysteine  (cytosol)

Subsystem: Pantothenate and CoA biosynthesis